Methylamine degradation in Candidatus Kryptobacter tengchongensis

Class: One-carbon metabolism. Proteins placed by automatic annotation (unreviewed entries).

Other members. Genes: JGI24_01613 (A0A656DA13), JGI24_01608 (A0A656DDG1)
